MapMan bin: Cell cycle organisation > mitosis and meiosis > meiotic recombination
Species: Dioscorea dumetorum
Database: MapMan bin assignment (PLAZA 5.0)
Identifier: 13.3.5
Parent bin: Cell cycle organisation > mitosis and meiosis
Child terms with annotated genes: Cell cycle organisation > mitosis and meiosis > meiotic recombination > meiotic initiation (4); Cell cycle organisation > mitosis and meiosis > meiotic recombination > meiotic double strand break initiation (8); Cell cycle organisation > mitosis and meiosis > meiotic recombination > meiotic double strand break processing (7); Cell cycle organisation > mitosis and meiosis > meiotic recombination > DNA strand exchange (14); Cell cycle organisation > mitosis and meiosis > meiotic recombination > meiotic crossover (35); Cell cycle organisation > mitosis and meiosis > meiotic recombination > meiotic exit (1)

Cell cycle organisation > mitosis and meiosis > meiotic recombination > meiotic initiation (4):
DDU314G0263 DDU445G0177 DDU550G0506 DDU879G0331

Cell cycle organisation > mitosis and meiosis > meiotic recombination > meiotic double strand break initiation (8):
DDU325G0004 DDU553G0012 DDU049G0487 DDU550G0563 DDU002G0501 DDU506G0308 DDU500G0230 DDU002G0535

Cell cycle organisation > mitosis and meiosis > meiotic recombination > meiotic double strand break processing (7):
- DDU512G0410
- DDU049G0324
- DDU342G0008
- DDU362G0017
- DDU014G0015
- DDU049G0346
- DDU049G0395

Cell cycle organisation > mitosis and meiosis > meiotic recombination > DNA strand exchange (14):
- DDU002G0333
- DDU059G0085
- DDU077G0002
- DDU110G0006
- DDU191G0007
- DDU193G0004
- DDU256G0483
- DDU272G0122
- DDU273G0117
- DDU274G0569
- DDU473G0091
- DDU500G0241
- DDU550G0659
- DDU565G0273

Cell cycle organisation > mitosis and meiosis > meiotic recombination > meiotic crossover (35):
- DDU002G0340
- DDU037G0005
- DDU049G0041
- DDU049G0175
- DDU124G0019
- DDU242G0011
- DDU256G0663
- DDU274G0655
- DDU407G0446
- DDU444G0154
- DDU452G0014
- DDU479G0220
- DDU495G0012
- DDU495G0024
- DDU512G0019
- DDU521G0078
- DDU521G0160
- DDU550G0435
- DDU556G0079
- DDU556G0441
- DDU556G0552
- DDU601G0008
- DDU613G0125
- DDU643G0106
- DDU661G0017
- DDU689G0020
- DDU693G0132
- DDU693G0220
- DDU709G0017
- DDU736G0019
- DDU739G0324
- DDU801G0122
- DDU860G0002
- DDU879G0586
- DDU914G0046

Cell cycle organisation > mitosis and meiosis > meiotic recombination > meiotic exit (1):
DDU002G0016
